EMBL GEMs Mycobacterium kansasii ATCC 12478: Aromatic Compound degradation
Organism: Mycobacterium kansasii ATCC 12478
6 reactions and 3 genes.
The model file names no subsystems; reactions are grouped by the subsystem or pathway that their identifiers have in BiGG, VMH, KEGG or MetaCyc, so a group may be only a fragment of its pathway.

1. 4-hydroxybenzoate--coenzyme A ligase, EC 6.2.1.27
   4-Hydroxybenzoate + ATP + CoA -> AMP + Diphosphate + 4 hydroxybenoyl CoA  (cytosol)
   Genes: MKAN_RS22855

2. Succinyl:4-hydroxybenzoate CoA transferase
   4-Hydroxybenzoate + Succinyl-CoA <-> Succinate + 4 hydroxybenoyl CoA  (cytosol)

3. Benzoylsuccinyl-CoA thiolase
   CoA + 4 H+ + O-Succinylbenzoyl-CoA <-> Succinyl-CoA + Benzoyl-CoA  (cytosol)

4. Benzyl alcohol dehydrogenase, EC 1.1.1.90
   NAD+ + Benzyl alcohol <-> H+ + NADH + Benzaldehyde  (cytosol)
   Genes: MKAN_RS11880 or MKAN_RS21745

5. Benzaldehyde dehydrogenase, EC 1.2.1.29
   H2O + NAD+ + Benzaldehyde -> 2 H+ + NADH + Benzoate  (cytosol)

6. Benzoate CoA ligase, EC 6.2.1.25
   ATP + CoA + 4 H+ + Benzoate -> AMP + Diphosphate + Benzoyl-CoA  (cytosol)
   Genes: MKAN_RS22855

Genes: MKAN_RS22855, MKAN_RS11880, MKAN_RS21745